Protein modification > glycosylation > O-linked glycosylation > serine/threonine O-linked glycosylation > O-fucosyltransferase (OFT1)
Arabidopsis thaliana, MapMan bin assignment (MapMan store resource 532)

Identifier: 18.1.2.2.3
Parent bin: Protein modification > glycosylation > O-linked glycosylation > serine/threonine O-linked glycosylation

Genes assigned to this bin (1):
- AT3G05320 (O-fucosyltransferase family protein)
